One subsystem of KBase model GCF_000015225.1, a genome-scale metabolic model of Thermofilum pendens Hrk 5: 4 reactions.
The model file names no subsystems; reactions are grouped by the subsystem or pathway that their identifiers have in BiGG, VMH, KEGG or MetaCyc, so a group may be only a fragment of its pathway.

1. 3-phospho-D-glycerate carboxy-lyase (dimerizing; D-ribulose-1,5-bisphosphate-forming), EC 4.1.1.39
   2 H+ + 2 3-Phosphoglycerate => H2O + CO2 + D-Ribulose 1,5-bisphosphate  (cytosol)
   KEGG R00024

2. ATP:D-ribulose-5-phosphate 1-phosphotransferase, EC 2.7.1.19
   ADP + H+ + D-Ribulose 1,5-bisphosphate => ATP + D-Ribulose5-phosphate  (cytosol)
   KEGG R01523

3. D-Fructose 6-phosphate:D-glyceraldehyde-3-phosphate glycolaldehyde transferase, EC 2.2.1.1
   D-fructose-6-phosphate + Glyceraldehyde3-phosphate => D-Xylulose5-phosphate + D-Erythrose4-phosphate  (cytosol)
   KEGG R01067

4. Sedoheptulose 1,7-bisphosphate D-glyceraldehyde-3-phosphate-lyase, EC 4.1.2.-, 4.1.2.13
   Glycerone-phosphate + D-Erythrose4-phosphate => Sedoheptulose 1,7-bisphosphate  (cytosol)
   KEGG R01829

Subsystem: Carbon fixation in photosynthetic organisms